Methylglyoxal degradation in Lophium mytilinum

Class: Secondary metabolite metabolism. Proteins placed by automatic annotation (unreviewed entries).

Sub-pathway: (R)-lactate from methylglyoxal
Step 1 of 2: lactoylglutathione lyase (EC 4.4.1.5). Genes: BU16DRAFT_562348 (A0A6A6QQN9)
  (R)-S-lactoylglutathione = methylglyoxal + glutathione [RHEA:19069]
Step 2 of 2: hydroxyacylglutathione hydrolase (EC 3.1.2.6). Genes: BU16DRAFT_622392 (A0A6A6QDP2)
  an S-(2-hydroxyacyl)glutathione + H2O = a 2-hydroxy carboxylate + glutathione + H(+) [RHEA:21864]
